Aminoacyl-tRNA biosynthesis - Felis catus (domestic cat)
KEGG pathway fca00970
Organism: Felis catus (domestic cat) (Eukaryotes > Animals > Mammals > Carnivora)
Genes are placed on KEGG's reference pathway by orthology. The organism may not use every step.
Class: Genetic Information Processing > Translation

Reactions
  L-Tyrosine => L-Tyrosyl-tRNA(Tyr). ATP + L-Tyrosine + tRNA(Tyr) <=> AMP + Diphosphate + L-Tyrosyl-tRNA(Tyr) (R02918, EC 6.1.1.1). Catalysed by tyrosyl-tRNA synthetase: YARS2 (101091289), YARS1 (101080309).
  L-Alanine => L-Alanyl-tRNA. ATP + L-Alanine + tRNA(Ala) <=> AMP + Diphosphate + L-Alanyl-tRNA (R03038, EC 6.1.1.7). Catalysed by alanyl-tRNA synthetase: AARS2 (101096567), AARS1 (101088636).
  L-Arginine => L-Arginyl-tRNA(Arg). ATP + L-Arginine + tRNA(Arg) <=> AMP + Diphosphate + L-Arginyl-tRNA(Arg) (R03646, EC 6.1.1.19). Catalysed by arginyl-tRNA synthetase: RARS1 (101085601), RARS2 (101089519).
  L-Asparagine => L-Asparaginyl-tRNA(Asn). ATP + L-Asparagine + tRNA(Asn) <=> AMP + Diphosphate + L-Asparaginyl-tRNA(Asn) (R03648, EC 6.1.1.22). Catalysed by asparaginyl-tRNA synthetase: NARS2 (101101161), NARS1 (101100757).
  L-Asparaginyl-tRNA(Asn) => L-Aspartyl-tRNA(Asn). L-Asparaginyl-tRNA(Asn) + L-Glutamate + Orthophosphate + ADP <=> L-Aspartyl-tRNA(Asn) + L-Glutamine + ATP + H2O (R04212, EC 6.3.5.6). Catalysed by aspartyl-tRNA(Asn)/glutamyl-tRNA(Gln) amidotransferase subunit A: QRSL1 (101092940); aspartyl-tRNA(Asn)/glutamyl-tRNA(Gln) amidotransferase subunit B: GATB (101097142); aspartyl-tRNA(Asn)/glutamyl-tRNA(Gln) amidotransferase subunit C: GATC (101096266).
  L-Cysteine => L-Cysteinyl-tRNA(Cys). ATP + L-Cysteine + tRNA(Cys) <=> AMP + Diphosphate + L-Cysteinyl-tRNA(Cys) (R03650, EC 6.1.1.16). Catalysed by cysteinyl-tRNA synthetase: CARS2 (101096783), CARS1 (101092144).
  L-Glutamine => Glutaminyl-tRNA. ATP + L-Glutamine + tRNA(Gln) <=> AMP + Diphosphate + Glutaminyl-tRNA (R03652, EC 6.1.1.18). Catalysed by glutaminyl-tRNA synthetase: QARS1 (101081368).
  Glutaminyl-tRNA => L-Glutamyl-tRNA(Gln). Glutaminyl-tRNA + L-Glutamate + Orthophosphate + ADP <=> L-Glutamyl-tRNA(Gln) + L-Glutamine + ATP + H2O (R03905, EC 6.3.5.7). Catalysed by aspartyl-tRNA(Asn)/glutamyl-tRNA(Gln) amidotransferase subunit A: QRSL1; aspartyl-tRNA(Asn)/glutamyl-tRNA(Gln) amidotransferase subunit B: GATB; aspartyl-tRNA(Asn)/glutamyl-tRNA(Gln) amidotransferase subunit C: GATC.
  Glycine => Glycyl-tRNA(Gly). ATP + Glycine + tRNA(Gly) <=> AMP + Diphosphate + Glycyl-tRNA(Gly) (R03654, EC 6.1.1.14). Catalysed by glycyl-tRNA synthetase: GARS1 (101094998).
  L-Histidine => L-Histidyl-tRNA(His). ATP + L-Histidine + tRNA(His) <=> AMP + Diphosphate + L-Histidyl-tRNA(His) (R03655, EC 6.1.1.21). Catalysed by histidyl-tRNA synthetase: HARS1 (101097371), HARS2 (101098429).
  L-Isoleucine => L-Isoleucyl-tRNA(Ile). ATP + L-Isoleucine + tRNA(Ile) <=> AMP + Diphosphate + L-Isoleucyl-tRNA(Ile) (R03656, EC 6.1.1.5). Catalysed by isoleucyl-tRNA synthetase: IARS1 (101091157), IARS2 (101096199).
  L-Leucine => L-Leucyl-tRNA. ATP + L-Leucine + tRNA(Leu) <=> AMP + Diphosphate + L-Leucyl-tRNA (R03657, EC 6.1.1.4). Catalysed by leucyl-tRNA synthetase: LARS2 (101082473), LARS1 (101083060).
  L-Lysine => L-Lysyl-tRNA. ATP + L-Lysine + tRNA(Lys) <=> AMP + Diphosphate + L-Lysyl-tRNA (R03658, EC 6.1.1.6). Catalysed by lysyl-tRNA synthetase, class II: KARS1 (101092570).
  L-Methionine => L-Methionyl-tRNA. ATP + L-Methionine + tRNA(Met) <=> AMP + Diphosphate + L-Methionyl-tRNA (R03659, EC 6.1.1.10). Catalysed by methionyl-tRNA synthetase: MARS2 (101089382), MARS1 (101093699).
  L-Methionyl-tRNA + 10-Formyltetrahydrofolate <=> Tetrahydrofolate + N-Formylmethionyl-tRNA (R03940, EC 2.1.2.9). Catalysed by methionyl-tRNA formyltransferase: MTFMT (101085804).
  L-Phenylalanine => L-Phenylalanyl-tRNA(Phe). ATP + L-Phenylalanine + tRNA(Phe) <=> AMP + Diphosphate + L-Phenylalanyl-tRNA(Phe) (R03660, EC 6.1.1.20). Catalysed by phenylalanyl-tRNA synthetase alpha chain: FARSA (101087135), FARS2 (101081296); phenylalanyl-tRNA synthetase beta chain: FARSB (101081747).
  L-Proline => L-Prolyl-tRNA(Pro). ATP + L-Proline + tRNA(Pro) <=> AMP + Diphosphate + L-Prolyl-tRNA(Pro) (R03661, EC 6.1.1.15). Catalysed by prolyl-tRNA synthetase: PARS2 (101098477); bifunctional glutamyl/prolyl-tRNA synthetase: EPRS1 (101094820).
  L-Serine => L-Seryl-tRNA(Ser). ATP + L-Serine + tRNA(Ser) <=> AMP + Diphosphate + L-Seryl-tRNA(Ser) (R03662, EC 6.1.1.11). Catalysed by seryl-tRNA synthetase: SARS1 (101089705), 101092731, SARS2 (101093227).
  L-Threonine => L-Threonyl-tRNA(Thr). ATP + L-Threonine + tRNA(Thr) <=> AMP + Diphosphate + L-Threonyl-tRNA(Thr) (R03663, EC 6.1.1.3). Catalysed by threonyl-tRNA synthetase: TARS1 (101082377), TARS2 (101085228), TARS3 (101084454).
  L-Tryptophan => L-Tryptophanyl-tRNA(Trp). ATP + L-Tryptophan + tRNA(Trp) <=> AMP + Diphosphate + L-Tryptophanyl-tRNA(Trp) (R03664, EC 6.1.1.2). Catalysed by tryptophanyl-tRNA synthetase: WARS1 (101093944), WARS2 (101088014).
  L-Valine => L-Valyl-tRNA(Val). ATP + L-Valine + tRNA(Val) <=> AMP + Diphosphate + L-Valyl-tRNA(Val) (R03665, EC 6.1.1.9). Catalysed by valyl-tRNA synthetase: VARS1 (101090770), VARS2 (101100208).
  L-Aspartate => L-Aspartyl-tRNA(Asp). tRNA(Asp) + L-Aspartate + ATP <=> L-Aspartyl-tRNA(Asp) + Diphosphate + AMP (R05577, EC 6.1.1.12). Catalysed by aspartyl-tRNA synthetase: DARS2 (101094472); aspartyl-tRNA synthetase: DARS1 (101092954).
  L-Glutamate => L-Glutamyl-tRNA(Glu). tRNA(Glu) + L-Glutamate + ATP <=> L-Glutamyl-tRNA(Glu) + Diphosphate + AMP (R05578, EC 6.1.1.17). Catalysed by glutamyl-tRNA synthetase: EARS2 (101099263); bifunctional glutamyl/prolyl-tRNA synthetase: EPRS1.
  L-Serine => L-Seryl-tRNA(Sec). ATP + L-Serine + tRNA(Sec) <=> AMP + Diphosphate + L-Seryl-tRNA(Sec) (R08218, EC 6.1.1.11). Catalysed by seryl-tRNA synthetase: SARS1, 101092731, SARS2.
  L-Seryl-tRNA(Sec) => O-Phosphoseryl-tRNA(Sec). L-Seryl-tRNA(Sec) + ATP <=> O-Phosphoseryl-tRNA(Sec) + ADP (R08223, EC 2.7.1.164). Catalysed by O-phosphoseryl-tRNA(Sec) kinase: PSTK (101097176).
  O-Phosphoseryl-tRNA(Sec) => L-Selenocysteinyl-tRNA(Sec). O-Phosphoseryl-tRNA(Sec) + Selenophosphoric acid + H2O <=> L-Selenocysteinyl-tRNA(Sec) + 2 Orthophosphate (R08224, EC 2.9.1.2). Catalysed by O-phospho-L-seryl-tRNASec:L-selenocysteinyl-tRNA synthase: SEPSECS (101081043).

Other genes on the map
  tRNA-Ala: tRNA-Ala [K14218]
  tRNA-Arg: tRNA-Arg [K14219]
  tRNA-Asn: tRNA-Asn [K14220]
  tRNA-Asp: tRNA-Asp [K14221]
  tRNA-Cys: tRNA-Cys [K14222]
  tRNA-Gln: tRNA-Gln [K14223]
  tRNA-Glu: tRNA-Glu [K14224]
  tRNA-Gly: tRNA-Gly [K14225]
  tRNA-His: tRNA-His [K14226]
  tRNA-Ile: tRNA-Ile [K14227]
  tRNA-Leu-2: tRNA-Leu [K14228]
  tRNA-Leu-1: tRNA-Leu [K14228]
  tRNA-Lys: tRNA-Lys [K14229]
  tRNA-Met: tRNA-Met [K14230]
  tRNA-Phe: tRNA-Phe [K14231]
  tRNA-Pro: tRNA-Pro [K14232]
  tRNA-Ser-1: tRNA-Ser [K14233]
  tRNA-Ser-2: tRNA-Ser [K14233]
  tRNA-Thr: tRNA-Thr [K14234]
  tRNA-Trp: tRNA-Trp [K14235]
  tRNA-Tyr: tRNA-Tyr [K14236]
  tRNA-Val: tRNA-Val [K14237]
